Protein processing in endoplasmic reticulum - Urbifossiella limnaea
KEGG pathway uli04141
Organism: Urbifossiella limnaea (Prokaryotes > Bacteria > Planctomycetota > Urbifossiella)
The steps and any description are KEGG's general ones. This genome's genes are matched to them by orthology.
Only part of this genome's gene assignments is listed here.
Class: Genetic Information Processing > Folding, sorting and degradation

## Genes
  htpG (ETAA1_44450): molecular chaperone HtpG [K04079]
  hspA_1 (ETAA1_50720): HSP20 family protein [K13993]
  hspA_2 (ETAA1_50730): HSP20 family protein [K13993]
